# Oxidative phosphorylation - Daphnia pulex (common water flea)
KEGG pathway dpx00190
Organism: Daphnia pulex (common water flea) (Eukaryotes > Animals > other Arthropods > Crustaceans)
Derived from the reference map by orthology, which does not show that the pathway is active here.
Class: Metabolism > Energy metabolism

[Reactions]
- Succinate + Quinone => Fumarate + Hydroquinone. Quinone + Succinate <=> Hydroquinone + Fumarate (R02164, EC 1.3.5.1). Catalysed by succinate dehydrogenase (ubiquinone) flavoprotein subunit: DAPPUDRAFT_114606, DAPPUDRAFT_117582, DAPPUDRAFT_228809, DAPPUDRAFT_260153; succinate dehydrogenase (ubiquinone) iron-sulfur subunit: DAPPUDRAFT_231048; succinate dehydrogenase (ubiquinone) cytochrome b560 subunit: DAPPUDRAFT_36257, DAPPUDRAFT_49817; succinate dehydrogenase (ubiquinone) membrane anchor subunit: DAPPUDRAFT_306337.
- Ubiquinone + NADH + H+ => Ubiquinol + NAD+. Ubiquinone + NADH + H+ + 4 H+ <=> Ubiquinol + NAD+ + 4 H+ (R11945, EC 7.1.1.2). Catalysed by NADH-ubiquinone oxidoreductase chain 1: ND1 (AAD33242); NADH-ubiquinone oxidoreductase chain 2: ND2 (AAD33230); NADH-ubiquinone oxidoreductase chain 3: AAD33236; NADH-ubiquinone oxidoreductase chain 4: ND4 (AAD33238); NADH-ubiquinone oxidoreductase chain 4L: ND4L (AAD33239); NADH-ubiquinone oxidoreductase chain 5: ND5 (AAD33237), DAPPUDRAFT_29116; NADH-ubiquinone oxidoreductase chain 6: ND6 (AAD33240); NADH dehydrogenase (ubiquinone) Fe-S protein 1: DAPPUDRAFT_192333; NADH dehydrogenase (ubiquinone) Fe-S protein 2: DAPPUDRAFT_307186; NADH dehydrogenase (ubiquinone) Fe-S protein 3: DAPPUDRAFT_115970; NADH dehydrogenase (ubiquinone) Fe-S protein 7: DAPPUDRAFT_54753; NADH dehydrogenase (ubiquinone) Fe-S protein 8: DAPPUDRAFT_93364; NADH dehydrogenase (ubiquinone) flavoprotein 1: DAPPUDRAFT_53209; NADH dehydrogenase (ubiquinone) flavoprotein 2: DAPPUDRAFT_231246.
- Ubiquinone + Succinate <=> Ubiquinol + Fumarate (R13223, EC 1.3.5.1). Catalysed by succinate dehydrogenase (ubiquinone) flavoprotein subunit: DAPPUDRAFT_114606, DAPPUDRAFT_117582, DAPPUDRAFT_228809, DAPPUDRAFT_260153; succinate dehydrogenase (ubiquinone) iron-sulfur subunit: DAPPUDRAFT_231048.

[Other genes on the map]
- DAPPUDRAFT_205866: hypothetical protein [K03937]
- DAPPUDRAFT_230708: hypothetical protein [K03938]
- DAPPUDRAFT_319968: hypothetical protein [K03939]
- DAPPUDRAFT_322524: hypothetical protein [K03945]
- DAPPUDRAFT_304291: hypothetical protein [K03946]
- DAPPUDRAFT_231182: hypothetical protein [K03948]
- DAPPUDRAFT_93873: hypothetical protein [K03948]
- DAPPUDRAFT_231213: hypothetical protein [K03950]
- DAPPUDRAFT_300905: hypothetical protein [K03951]
- DAPPUDRAFT_301729: hypothetical protein [K03952]
- DAPPUDRAFT_300729: hypothetical protein [K03953]
- DAPPUDRAFT_231763: hypothetical protein [K03954]
- DAPPUDRAFT_230517: hypothetical protein [K11352]
- DAPPUDRAFT_299813: hypothetical protein [K11353]
- DAPPUDRAFT_309343: hypothetical protein [K03958]
- DAPPUDRAFT_306954: hypothetical protein [K03960]
- DAPPUDRAFT_57515: hypothetical protein [K03961]
- DAPPUDRAFT_230160: hypothetical protein [K03962]
- DAPPUDRAFT_45152: hypothetical protein [K03963]
- DAPPUDRAFT_301888: hypothetical protein [K03964]
- DAPPUDRAFT_198715: hypothetical protein [K03965]
- DAPPUDRAFT_230203: hypothetical protein [K03966]
- DAPPUDRAFT_200659: hypothetical protein [K11351]
- DAPPUDRAFT_329128: hypothetical protein [K03968]
- DAPPUDRAFT_304712: hypothetical protein [K00411; EC 7.1.1.8]
- DAPPUDRAFT_47869: hypothetical protein [K00411; EC 7.1.1.8]
- CytB (AAD33241): Cytochrome [K00412]
- DAPPUDRAFT_47680: hypothetical protein [K00413]
- DAPPUDRAFT_200339: hypothetical protein [K00415]
- DAPPUDRAFT_239229: hypothetical protein [K00416]
- DAPPUDRAFT_301847: hypothetical protein [K00417]
- DAPPUDRAFT_303165: hypothetical protein [K00418]
- DAPPUDRAFT_63495: hypothetical protein [K00419]
- DAPPUDRAFT_322097: hypothetical protein [K00420]
- DAPPUDRAFT_57149: hypothetical protein [K02257; EC 2.5.1.141]
- COIII (AAD33235): cytochrome oxidase subunit III [K02262]
- DAPPUDRAFT_123676: hypothetical protein [K02262]
- COI (AAD33231): cytochrome oxidase subunit I [K02256; EC 7.1.1.9]
- COII (AAD33232): cytochrome oxidase subunit II [K02261]
- DAPPUDRAFT_230889: hypothetical protein [K02263]
- DAPPUDRAFT_55751: hypothetical protein [K02264]
- DAPPUDRAFT_231281: hypothetical protein [K02265]
- DAPPUDRAFT_302522: hypothetical protein [K02266]
- DAPPUDRAFT_230594: hypothetical protein [K02267]
- DAPPUDRAFT_301871: hypothetical protein [K02268]
- DAPPUDRAFT_231290: hypothetical protein [K02272]
- DAPPUDRAFT_311453: hypothetical protein [K02273]
- DAPPUDRAFT_307441: hypothetical protein [K02258]
- DAPPUDRAFT_299821: hypothetical protein [K02259; EC 1.17.99.9]
- COX17 (DAPPUDRAFT_300275): cytochrome c oxidase assembly protein [K02260]
- DAPPUDRAFT_93752: hypothetical protein [K08738]
- DAPPUDRAFT_309281: hypothetical protein [K02132]
- DAPPUDRAFT_309746: hypothetical protein [K02133; EC 7.1.2.2]
- DAPPUDRAFT_226547: hypothetical protein [K02136]
- DAPPUDRAFT_304457: hypothetical protein [K02135]
- DAPPUDRAFT_303877: hypothetical protein [K02137]
- AAD33234: ATPase subunit 6 [K02126]
- DAPPUDRAFT_114420: hypothetical protein [K02127]
- DAPPUDRAFT_231350: hypothetical protein [K02127]
- DAPPUDRAFT_252899: hypothetical protein [K02127]
- DAPPUDRAFT_259866: hypothetical protein [K02127]
- DAPPUDRAFT_259873: hypothetical protein [K02127]
- DAPPUDRAFT_270108: hypothetical protein [K02127]
- DAPPUDRAFT_304028: hypothetical protein [K02128]
- DAPPUDRAFT_231100: hypothetical protein [K02138]
- DAPPUDRAFT_230269: hypothetical protein [K02129]
- DAPPUDRAFT_305305: hypothetical protein [K02129]
- DAPPUDRAFT_220245: hypothetical protein [K02130]
- DAPPUDRAFT_230756: hypothetical protein [K02140]
- DAPPUDRAFT_230573: hypothetical protein [K02131]
- ATPase8 (AAD33233): ATPase subunit 8 [K02125]
- DAPPUDRAFT_300069: hypothetical protein [K02145; EC 7.1.2.2]
- DAPPUDRAFT_306451: hypothetical protein [K02147]
- DAPPUDRAFT_205240: hypothetical protein [K02148]
- DAPPUDRAFT_230767: hypothetical protein [K02149]
- DAPPUDRAFT_302335: hypothetical protein [K02149]
- DAPPUDRAFT_302394: hypothetical protein [K02149]
- DAPPUDRAFT_230423: hypothetical protein [K02150]
- DAPPUDRAFT_308028: hypothetical protein [K02151]
- DAPPUDRAFT_303591: hypothetical protein [K02152]
- DAPPUDRAFT_306505: hypothetical protein [K02144]
- DAPPUDRAFT_119325: hypothetical protein [K02154]
- DAPPUDRAFT_328163: hypothetical protein [K02154]
- DAPPUDRAFT_62053: hypothetical protein [K02154]
- DAPPUDRAFT_231646: hypothetical protein [K02155]
- DAPPUDRAFT_308098: hypothetical protein [K03661]
- DAPPUDRAFT_300127: hypothetical protein [K02146]
- DAPPUDRAFT_231001: hypothetical protein [K02153]
- DAPPUDRAFT_223058: hypothetical protein [K03662]
- DAPPUDRAFT_93571: hypothetical protein [K11726; EC 3.6.1.1]

[Modules complete in this genome]
- NADH:ubiquinone oxidoreductase, mitochondria (M00142)
- NADH dehydrogenase (ubiquinone) Fe-S protein/flavoprotein complex, mitochondria (M00143)
- Succinate dehydrogenase (ubiquinone) (M00148)
- Cytochrome bc1 complex respiratory unit (M00151)
- V-type ATPase, eukaryotes (M00160)
